Organism: Corynebacterium heidelbergense. Proteins placed by automatic annotation (unreviewed entries).

Sub-pathway: UDP from UMP (UMPK route)
Step 1 of 1: UMP kinase (EC 2.7.4.22). Genes: pyrH (DLJ54_07595, A0A364VD09)
  UMP + ATP = UDP + ADP [RHEA:24400]

Sub-pathway: CTP from UDP
Step 2 of 2: CTP synthase (glutamine hydrolyzing) (EC 6.3.4.2). Genes: pyrG (DLJ54_07215, A0A364V4X0)
  UTP + L-glutamine + ATP + H2O = CTP + L-glutamate + ADP + phosphate + 2 H(+) [RHEA:26426]
  L-glutamine + H2O = L-glutamate + NH4(+) [RHEA:15889]
  UTP + NH4(+) + ATP = CTP + ADP + phosphate + 2 H(+) [RHEA:16597]

Pathway: CTP biosynthesis via de novo pathway (pyrimidine metabolism) in Corynebacterium heidelbergense.
